A KEGG organism pathway
Organism: Ficedula albicollis (collared flycatcher) (Eukaryotes > Animals > Birds > Passeriformes)
Genes are placed on KEGG's reference pathway by orthology. The organism may not use every step.

[Reaction sequence 1]
1. 1-Phosphatidyl-D-myo-inositol => (GlcNAc)1 (Ino-P)1. UDP-N-acetyl-D-glucosamine + 1-Phosphatidyl-D-myo-inositol <=> UDP + G00143 (R05916, EC 2.4.1.198). Catalysed by phosphatidylinositol N-acetylglucosaminyltransferase subunit A: PIGA (101811493); phosphatidylinositol N-acetylglucosaminyltransferase subunit H: PIGH (101814091); phosphatidylinositol N-acetylglucosaminyltransferase subunit C: PIGC (101822254); phosphatidylinositol N-acetylglucosaminyltransferase subunit Q: PIGQ (101810683); phosphatidylinositol N-acetylglucosaminyltransferase subunit P: PIGP (101810838); dolichol phosphate-mannose biosynthesis regulatory protein: DPM2 (101816975); phosphatidylinositol N-acetylglucosaminyltransferase subunit Y: PIGY (101814795).
2. (GlcNAc)1 (Ino-P)1 => (GlcN)1 (Ino-P)1. G00143 + H2O <=> G00144 + Acetate (R05917, EC 3.5.1.89). Catalysed by N-acetylglucosaminylphosphatidylinositol deacetylase: PIGL (101819705).
3. (GlcN)1 (Ino-P)1 => (GlcN)1 (Ino(acyl)-P)1. G00144 + Palmitoyl-CoA <=> G00145 + CoA (R05918, EC 2.3.-.-). Catalysed by glucosaminylphosphatidylinositol acyltransferase: PIGW (101807714).
4. (GlcN)1 (Ino(acyl)-P)1 => (GlcN)1 (Ino(acyl)-P)1 (Man)1. Dolichyl phosphate D-mannose + G00145 <=> Dolichyl phosphate + G00146 (R05919, EC 2.4.1.-). Catalysed by GPI mannosyltransferase 1 subunit M: PIGM (101810600); GPI mannosyltransferase 1 subunit X: PIGX (101810479).
5. (GlcN)1 (Ino(acyl)-P)1 (Man)1 <=> (GlcN)1 (Ino(acyl)-P)1 (Man)2. G00146 + Dolichyl phosphate D-mannose <=> G13128 + Dolichyl phosphate (R12350, EC 2.4.1.-). Catalysed by GPI mannosyltransferase 2: PIGV (101814907).
6. (GlcN)1 (Ino(acyl)-P)1 (Man)2 <=> (GlcN)1 (Ino(acyl)-P)1 (Man)2 (EtN)1 (P)1. G13128 + Phosphatidylethanolamine <=> G00148 + 1,2-Diacyl-sn-glycerol (R12351, EC 2.7.-.-). Catalysed by GPI ethanolamine phosphate transferase 1: PIGN (101817067).
7. (GlcN)1 (Ino(acyl)-P)1 (Man)2 (EtN)1 (P)1 => (GlcN)1 (Ino(acyl)-P)1 (Man)3 (EtN)1 (P)1. Dolichyl phosphate D-mannose + G00148 <=> Dolichyl phosphate + G00149 (R05922, EC 2.4.1.-). Catalysed by GPI mannosyltransferase 3: PIGB (101810251).
8. (GlcN)1 (Ino(acyl)-P)1 (Man)3 (EtN)1 (P)1 => (GlcN)1 (Ino(acyl)-P)1 (Man)3 (EtN)2 (P)2. Phosphatidylethanolamine + G00149 <=> 1,2-Diacyl-sn-glycerol + G13044 (R08107, EC 2.7.-.-). Catalysed by GPI ethanolamine phosphate transferase 2/3 subunit F: PIGF (101814861); GPI ethanolamine phosphate transferase 3 subunit O: PIGO (101808052).
9. (GlcN)1 (Ino(acyl)-P)1 (Man)3 (EtN)2 (P)2 => (GlcN)1 (Ino(acyl)-P)1 (Man)3 (EtN)3 (P)3. Phosphatidylethanolamine + G13044 <=> 1,2-Diacyl-sn-glycerol + G13152 (R12702, EC 2.7.-.-). Catalysed by GPI ethanolamine phosphate transferase 2/3 subunit F: PIGF; ethanolamine phosphate transferase 2 subunit G: PIGG (101811614).

[Reaction sequence 2]
1. C22970 => C22971. C22970 + H2O <=> C22971 + Hexadecanoic acid (R13398, EC 3.-.-.-). Catalysed by GPI inositol-deacylase: PGAP1 (101807207).
2. C22971 => C22963. C22971 + H2O <=> C22963 + Ethanolamine phosphate (R13399, EC 3.1.-.-). Catalysed by ethanolamine phosphate phosphodiesterase: MPPE1 (101814401).
3. C22963 => C22964. C22963 + H2O <=> C22964 + Unsaturated fatty acid (R13394, EC 3.1.1.-). Catalysed by post-GPI attachment to proteins factor 3: PGAP3 (101806080).
4. C22964 => C22965. C22964 + Stearoyl-CoA <=> C22965 + CoA (R13396, EC 2.3.1.-). Catalysed by post-GPI attachment to proteins factor 2: PGAP2 (101811874).

[Further reactions]
* (GlcN)1 (Ino-P)1 => 6-(alpha-D-glucosaminyl)-1D-myo-inositol. G00144 + H2O <=> 6-(alpha-D-glucosaminyl)-1D-myo-inositol + Phosphatidate (R06623, EC 3.1.4.50). Catalysed by glycosylphosphatidylinositol phospholipase D: GPLD1 (101816045).
* Dolichyl phosphate D-mannose + (GlcN)1 (Ino(acyl)-P)1 (Man)3 (EtN)1 (P)1 => (GlcN)1 (Ino(acyl)-P)1 (Man)4 (EtN)1 (P)1. Dolichyl phosphate D-mannose + G00149 <=> Dolichyl phosphate + G00140 (R07129, EC 2.4.1.-). Catalysed by GPI mannosyltransferase 4: PIGZ (101813172).
* (GlcN)1 (Ino(acyl)-P)1 (Man)4 (EtN)1 (P)1 + Phosphatidylethanolamine => (GlcN)1 (Ino(acyl)-P)1 (Man)4 (EtN)2 (P)2. Phosphatidylethanolamine + G00140 <=> 1,2-Diacyl-sn-glycerol + G00141 (R05923, EC 2.7.-.-). Catalysed by GPI ethanolamine phosphate transferase 2/3 subunit F: PIGF; GPI ethanolamine phosphate transferase 3 subunit O: PIGO.
* (GlcN)1 (Ino(acyl)-P)1 (Man)4 (EtN)2 (P)2 + Phosphatidylethanolamine => (GlcN)1 (Ino(acyl)-P)1 (Man)4 (EtN)3 (P)3. Phosphatidylethanolamine + G00141 <=> 1,2-Diacyl-sn-glycerol + G00151 (R05924, EC 2.7.-.-). Catalysed by GPI ethanolamine phosphate transferase 2/3 subunit F: PIGF; ethanolamine phosphate transferase 2 subunit G: PIGG.
* C22972 => Hexadecanoic acid + C22966. C22972 + H2O <=> C22966 + Hexadecanoic acid (R12687, EC 3.-.-.-). Catalysed by GPI inositol-deacylase: PGAP1.
* C22966 => C22967. C22966 + H2O <=> C22967 + Unsaturated fatty acid (R13395, EC 3.1.1.-). Catalysed by post-GPI attachment to proteins factor 3: PGAP3.
* (GlcN)1 (Man)3 (EtN)2 (P)2 (protein)1 (Ino-P)1 => (GalNAc)1 (GlcN)1 (Man)3 (EtN)2 (P)2 (protein)1 (Ino-P)1. UDP-N-acetyl-D-galactosamine + G13046 <=> UDP + G13350 (R13390). Catalysed by post-GPI attachment to proteins factor 4: PGAP4 (101817313).

[Other genes on the map]
* PIGK (101814747): phosphatidylinositol glycan anchor biosynthesis class K [K05290]
* PIGS (101819704): phosphatidylinositol glycan anchor biosynthesis class S [K05291]
* PIGT (101805760): phosphatidylinositol glycan anchor biosynthesis class T [K05292]
* PIGU (101822145): phosphatidylinositol glycan anchor biosynthesis class U [K05293]

Name of this pathway: Glycosylphosphatidylinositol (GPI)-anchor biosynthesis - Ficedula albicollis (collared flycatcher)
KEGG pathway fab00563
Class: Metabolism > Glycan biosynthesis and metabolism

[Modules complete in this genome]
* GPI-anchor biosynthesis, core oligosaccharide (M00065)
* GPI-anchor remodeling (M00983)
